# Bostr.20903s0139 targets

Organism: Boechera stricta
Source: PlantRegMap
Method: promoter scan with the factor's binding motif, no further support

Genes with the motif in their promoter (243):
Bostr.0124s0087, Bostr.0124s0088, Bostr.0124s0104, Bostr.0124s0140, Bostr.0124s0173, Bostr.0124s0174, Bostr.0556s0210, Bostr.0556s0272, Bostr.0556s0348, Bostr.0556s0379, Bostr.0556s0449, Bostr.0556s0658, Bostr.0568s0072, Bostr.0568s0108, Bostr.0568s0127, Bostr.0568s0137, Bostr.0568s0251, Bostr.0568s0443, Bostr.0597s0087, Bostr.0597s0159, Bostr.0697s0055, Bostr.0697s0112, Bostr.0697s0124, Bostr.10040s0083, Bostr.10040s0156,
Bostr.10040s0345, Bostr.10040s0346, Bostr.10058s0017, Bostr.10058s0037, Bostr.10058s0044, Bostr.10199s0111, Bostr.10273s0137, Bostr.10273s0138, Bostr.10273s0150, Bostr.10273s0151, Bostr.10273s0181, Bostr.10273s0333, Bostr.10273s0486, Bostr.10689s0052, Bostr.10689s0076, Bostr.10689s0077, Bostr.10689s0108, Bostr.11568s0009, Bostr.12302s0034, Bostr.12302s0097, Bostr.12302s0132, Bostr.12659s0027, Bostr.12659s0080, Bostr.12659s0164, Bostr.12659s0165,
Bostr.12659s0237, Bostr.12659s0295, Bostr.12722s0021, Bostr.12911s0001, Bostr.13129s0368, Bostr.13129s0435, Bostr.13129s0450, Bostr.13158s0118, Bostr.13158s0292, Bostr.13158s0296, Bostr.13175s0055, Bostr.13175s0062, Bostr.13208s0060, Bostr.13404s0058, Bostr.13404s0059, Bostr.13671s0231, Bostr.13671s0262, Bostr.13671s0294, Bostr.13671s0377, Bostr.13839s0002, Bostr.14419s0050, Bostr.14547s0007, Bostr.1460s0091, Bostr.1460s0171, Bostr.14881s0012,
Bostr.15697s0012, Bostr.15697s0031, Bostr.15697s0037, Bostr.15697s0103, Bostr.15697s0237, Bostr.15697s0374, Bostr.15774s0227, Bostr.15774s0230, Bostr.15774s0240, Bostr.15774s0263, Bostr.16335s0015, Bostr.16335s0044, Bostr.17208s0001, Bostr.17364s0001, Bostr.17584s0013, Bostr.17783s0001, Bostr.17783s0002, Bostr.18351s0095, Bostr.18351s0235, Bostr.18351s0366, Bostr.18473s0011, Bostr.18473s0193, Bostr.18473s0219, Bostr.18473s0293, Bostr.18473s0294,
Bostr.18473s0322, Bostr.18473s0365, Bostr.19424s0008, Bostr.19424s0077, Bostr.19424s0127, Bostr.19424s0267, Bostr.19424s0682, Bostr.19424s0745, Bostr.19424s0852, Bostr.19424s1099, Bostr.19427s0028, Bostr.19427s0044, Bostr.19543s0001, Bostr.20129s0119, Bostr.20129s0121, Bostr.20129s0271, Bostr.20129s0360, Bostr.20129s0379, Bostr.20129s0380, Bostr.20129s0498, Bostr.2021s0013, Bostr.2021s0022, Bostr.2021s0032, Bostr.2021s0046, Bostr.2021s0059,
Bostr.2021s0105, Bostr.20505s0017, Bostr.20903s0134, Bostr.20903s0178, Bostr.2128s0036, Bostr.2199s0037, Bostr.22157s0057, Bostr.22157s0112, Bostr.22252s0051, Bostr.22252s0085, Bostr.22252s0284, Bostr.23204s0001, Bostr.23794s0047, Bostr.23794s0364, Bostr.23794s0405, Bostr.23794s0419, Bostr.23794s0684, Bostr.23794s0708, Bostr.23794s0796, Bostr.23794s0843, Bostr.24146s0001, Bostr.24399s0026, Bostr.25219s0125, Bostr.25219s0188, Bostr.25219s0296,
Bostr.25219s0368, Bostr.25219s0551, Bostr.25453s0001, Bostr.25494s0019, Bostr.25542s0011, Bostr.25542s0012, Bostr.25542s0056, Bostr.25542s0121, Bostr.25542s0203, Bostr.25570s0006, Bostr.25570s0019, Bostr.2570s0175, Bostr.25849s0004, Bostr.25849s0013, Bostr.25993s0085, Bostr.25993s0238, Bostr.25993s0406, Bostr.25993s0407, Bostr.25993s0416, Bostr.25993s0520, Bostr.2618s0062, Bostr.26326s0096, Bostr.26527s0117, Bostr.26527s0298, Bostr.26527s0319,
Bostr.26527s0320, Bostr.26527s0391, Bostr.26527s0464, Bostr.26675s0280, Bostr.26833s0182, Bostr.26833s0331, Bostr.26959s0027, Bostr.26959s0262, Bostr.27895s0136, Bostr.27895s0146, Bostr.27991s0142, Bostr.28243s0053, Bostr.28625s0120, Bostr.28625s0290, Bostr.28794s0006, Bostr.2902s0152, Bostr.2902s0283, Bostr.2902s0333, Bostr.2902s0336, Bostr.2902s0343, Bostr.29044s0068, Bostr.29223s0213, Bostr.29514s0056, Bostr.29808s0003, Bostr.29827s0121,
Bostr.29827s0221, Bostr.2983s0138, Bostr.2983s0174, Bostr.30057s0074, Bostr.30275s0087, Bostr.30275s0219, Bostr.3148s0080, Bostr.3148s0229, Bostr.3359s0024, Bostr.3853s0001, Bostr.4283s0001, Bostr.4485s0001, Bostr.4824s0066, Bostr.5022s0002, Bostr.5022s0009, Bostr.5022s0085, Bostr.5763s0003, Bostr.5763s0055, Bostr.6251s0062, Bostr.6864s0067, Bostr.6864s0095, Bostr.6864s0282, Bostr.7128s0069, Bostr.7128s0431, Bostr.7128s0474,
Bostr.7200s0095, Bostr.7603s0002, Bostr.7867s0156, Bostr.7867s0243, Bostr.7867s0244, Bostr.7867s0319, Bostr.7867s0348, Bostr.7867s0364, Bostr.7867s0715, Bostr.7867s0772, Bostr.7867s0821, Bostr.7867s0960, Bostr.7867s1574, Bostr.7867s1627, Bostr.8169s0004, Bostr.9017s0013, Bostr.9638s0033, Bostr.9638s0053
